One subsystem of phaeogem Pleurocladia lacustris, a genome-scale metabolic model of Pleurocladia lacustris: 5 reactions and 17 genes.

reaction | equation | compartment | EC | gene rule | PMID
ATP:D-glucose 6-phosphotransferase | D-glucopyranose + ATP -> D-glucopyranose 6-phosphate + ADP + H+ | cytosol | - | (P_lacustris_contig1155_1192_1) or (P_lacustris_contig378_9683_1) or (P_lacustris_contig781_14406_1) or (P_lacustris_contig34_9125_1) or (P_lacustris_contig2252_6701_1) | -
alpha-D-Glucose 1-phosphate 1,6-phosphomutase | α-D-glucopyranose 1-phosphate <-> D-glucopyranose 6-phosphate | cytosol | - | (P_lacustris_contig709_13712_1) or (P_lacustris_contig985_16152_1) or (P_lacustris_contig299_8478_1) or (P_lacustris_contig2253_6708_1) or (P_lacustris_contig827_14810_1) or (P_lacustris_contig1359_2534_1) or (P_lacustris_contig955_15928_1) or (P_lacustris_contig955_15928_1 and P_lacustris_contig955_15926_1) or (P_lacustris_contig955_15926_1) | -
glycogen phosphorylase | a glycogen + phosphate -> an α-limit dextrin + α-D-glucopyranose 1-phosphate | cytosol | - | (P_lacustris_contig28_8190_1) or (P_lacustris_contig1163_1257_1) or (P_lacustris_contig894_15408_1) | -
RXN-19947 | an α-limit dextrin -> a debranched α-limit dextrin | cytosol | - | P_lacustris_contig74_14007_1 | -
maltodextrin phosphorylase | a debranched α-limit dextrin + phosphate -> α-D-glucopyranose 1-phosphate | cytosol | - | (P_lacustris_contig28_8190_1) or (P_lacustris_contig1163_1257_1) or (P_lacustris_contig894_15408_1) | -

Genes: P_lacustris_contig1155_1192_1, P_lacustris_contig378_9683_1, P_lacustris_contig781_14406_1, P_lacustris_contig34_9125_1, P_lacustris_contig2252_6701_1, P_lacustris_contig28_8190_1, P_lacustris_contig1163_1257_1, P_lacustris_contig894_15408_1, P_lacustris_contig709_13712_1, P_lacustris_contig985_16152_1, P_lacustris_contig299_8478_1, P_lacustris_contig2253_6708_1, P_lacustris_contig827_14810_1, P_lacustris_contig1359_2534_1, P_lacustris_contig955_15928_1, P_lacustris_contig955_15926_1, P_lacustris_contig74_14007_1

Subsystem: glycogen degradation II